Organism: Methanococcoides methylutens. Proteins placed by automatic annotation (unreviewed entries).

Member: [dimethylamine--corrinoid protein] Co-methyltransferase (EC 2.1.1.249). Genes: LI82_10540 (A0A099SZS5), LI82_10535 (A0A099T1Z3), LI82_04955 (A0A099T374), LI82_04950 (A0A099T5C2)
  Co(I)-[dimethylamine-specific corrinoid protein] + dimethylamine + H(+) = methyl-Co(III)-[dimethylamine-specific corrinoid protein] + methylamine [RHEA:41175]

Pathway: methanogenesis from dimethylamine (one-carbon metabolism) in Methanococcoides methylutens.
